# Cell cycle organisation > mitosis and meiosis > sister chromatid separation > spindle assembly checkpoint machinery > mitotic checkpoint kinase (BUB1)

Organism: Arabidopsis thaliana
Source: MapMan bin assignment (PLAZA 5.0)

Genes assigned to this bin (1):
- AT2G20635 (protein kinase and Mad3-BUB1-I domain-containing protein)

Identifier: 13.3.4.5.1
Parent bin: Cell cycle organisation > mitosis and meiosis > sister chromatid separation > spindle assembly checkpoint machinery
